Tricarboxylic acid cycle in Modicisalibacter ilicicola DSM 19980

Class: Carbohydrate metabolism. Proteins placed by automatic annotation (unreviewed entries).

Sub-pathway: isocitrate from oxaloacetate
Step 1 of 2: citrate synthase (unknown stereospecificity) (EC 2.3.3.16); citrate (Si)-synthase (EC 2.3.3.1). Genes: SAMN02745148_01595 (A0A1M4Y5Y1)
  oxaloacetate + acetyl-CoA + H2O = citrate + CoA + H(+) [RHEA:16845]
Step 1 of 2: citrate synthase (unknown stereospecificity) (EC 2.3.3.16); citrate (Si)-synthase (EC 2.3.3.1); 2-methylcitrate synthase (EC 2.3.3.5). Genes: SAMN02745148_01772 (A0A1M4YMD7)
  oxaloacetate + acetyl-CoA + H2O = citrate + CoA + H(+) [RHEA:16845]
  propanoyl-CoA + oxaloacetate + H2O = (2S,3S)-2-methylcitrate + CoA + H(+) [RHEA:23780]
Step 2 of 2: aconitate hydratase (EC 4.2.1.3). Genes: SAMN02745148_00886 (A0A1M4V7I5)
  citrate = D-threo-isocitrate [RHEA:10336]
Step 2 of 2: aconitate hydratase (EC 4.2.1.3); 2-methylisocitrate dehydratase (EC 4.2.1.99). Genes: SAMN02745148_01849 (A0A1M4Z3K7)
  citrate = D-threo-isocitrate [RHEA:10336]
  (2S,3R)-3-hydroxybutane-1,2,3-tricarboxylate = 2-methyl-cis-aconitate + H2O [RHEA:17941]

Sub-pathway: succinate from succinyl-CoA (ligase route)
Step 1 of 1: succinate--CoA ligase (ADP-forming) (EC 6.2.1.5); succinate--CoA ligase (GDP-forming) (EC 6.2.1.4). Genes: sucC (SAMN02745148_01603, A0A1M4Y6F2), sucD (SAMN02745148_01604, A0A1M4Y6L9)
  succinate + ATP + CoA = succinyl-CoA + ADP + phosphate [RHEA:17661]
  GTP + succinate + CoA = succinyl-CoA + GDP + phosphate [RHEA:22120]

Sub-pathway: fumarate from succinate (eukaryal route)
Step 1 of 1: succinate dehydrogenase (EC 1.3.5.1). Genes: SAMN02745148_01598 (A0A1M4Y6D4)
  a quinone + succinate = fumarate + a quinol [RHEA:40523]

Sub-pathway: (S)-malate from fumarate
Step 1 of 1: fumarate hydratase (EC 4.2.1.2). Genes: fumC (SAMN02745148_01900, A0A1M4Z8M0)
  (S)-malate = fumarate + H2O [RHEA:12460]

Not placed at a step:
Other members. Genes: SAMN02745148_01597 (A0A1M4Y640)
